# Vesicle trafficking > Golgi-ER retrograde trafficking > vesicle tethering > COG tethering complex

Organism: Panicum hallii
Source: MapMan bin assignment (PLAZA 5.0)

Vesicle trafficking > Golgi-ER retrograde trafficking > vesicle tethering > COG tethering complex > component COG1 (1):
Pahal.5G137200

Vesicle trafficking > Golgi-ER retrograde trafficking > vesicle tethering > COG tethering complex > component COG2 (1):
Pahal.9G011300

Vesicle trafficking > Golgi-ER retrograde trafficking > vesicle tethering > COG tethering complex > component COG3 (1):
- Pahal.6G223000

Vesicle trafficking > Golgi-ER retrograde trafficking > vesicle tethering > COG tethering complex > component COG4 (1):
Pahal.1G212300

Vesicle trafficking > Golgi-ER retrograde trafficking > vesicle tethering > COG tethering complex > component COG5 (1):
Pahal.3G301200

Vesicle trafficking > Golgi-ER retrograde trafficking > vesicle tethering > COG tethering complex > component COG6 (1):
Pahal.9G547600

Vesicle trafficking > Golgi-ER retrograde trafficking > vesicle tethering > COG tethering complex > component COG7 (1):
Pahal.4G050200

Vesicle trafficking > Golgi-ER retrograde trafficking > vesicle tethering > COG tethering complex > component COG8 (1):
Pahal.3G451900

Identifier: 22.2.3.1
Parent bin: Vesicle trafficking > Golgi-ER retrograde trafficking > vesicle tethering
Child terms with annotated genes: Vesicle trafficking > Golgi-ER retrograde trafficking > vesicle tethering > COG tethering complex > component COG1 (1); Vesicle trafficking > Golgi-ER retrograde trafficking > vesicle tethering > COG tethering complex > component COG2 (1); Vesicle trafficking > Golgi-ER retrograde trafficking > vesicle tethering > COG tethering complex > component COG3 (1); Vesicle trafficking > Golgi-ER retrograde trafficking > vesicle tethering > COG tethering complex > component COG4 (1); Vesicle trafficking > Golgi-ER retrograde trafficking > vesicle tethering > COG tethering complex > component COG5 (1); Vesicle trafficking > Golgi-ER retrograde trafficking > vesicle tethering > COG tethering complex > component COG6 (1); Vesicle trafficking > Golgi-ER retrograde trafficking > vesicle tethering > COG tethering complex > component COG7 (1); Vesicle trafficking > Golgi-ER retrograde trafficking > vesicle tethering > COG tethering complex > component COG8 (1)
